D-alanine biosynthesis in Leifsonia shinshuensis

Class: Amino-acid biosynthesis. Proteins placed by automatic annotation (unreviewed entries).

Sub-pathway: D-alanine from L-alanine
Step 1 of 1: alanine racemase (EC 5.1.1.1). Genes: HNR13_001353 (A0A853CQ83)
  L-alanine = D-alanine [RHEA:20249]
